Organism: Nereida ignava. Proteins placed by automatic annotation (unreviewed entries).

Other members. Genes: acuC (NIG5292_02254, A0A0U1NNC0)

Pathway: acetoin degradation (ketone degradation) in Nereida ignava.
